One subsystem of EMBL GEMs Leptospirillum ferriphilum ML 04, a genome-scale metabolic model of Leptospirillum ferriphilum ML 04: 37 reactions and 12 genes.
The model file names no subsystems; reactions are grouped by the subsystem or pathway that their identifiers have in BiGG, VMH, KEGG or MetaCyc, so a group may be only a fragment of its pathway.

1. Acyl-CoA dehydrogenase (hexanoyl-CoA), EC 1.3.99.3
   FAD + Hexanoyl-CoA (n-C6:0CoA) <=> FADH2 + Trans-Hex-2-enoyl-CoA  (cytosol)

2. 3-hydroxyacyl-CoA dehydratase (3-hydroxyhexanoyl-CoA), EC 4.2.1.74
   (S)-3-Hydroxyhexanoyl-CoA <=> H2O + Trans-Hex-2-enoyl-CoA  (cytosol)
   Genes: WP_014960497.1 or WP_041772158.1

3. Acyl-CoA dehydrogenase (tetradecanoyl-CoA), EC 1.3.99.3
   FAD + Tetradecanoyl-CoA (n-C14:0CoA) <=> FADH2 + Trans-Tetradec-2-enoyl-CoA  (cytosol)

4. 3-cis-2-trans-enoyl-CoA isomerase, EC 5.3.3.8
   Tetradecenoyl-CoA (n-C14:1CoA) <=> Trans-Tetradec-2-enoyl-CoA  (cytosol)
   Genes: WP_014960021.1 or WP_014960497.1

5. 3-hydroxyacyl-CoA dehydratase (3-hydroxytetradecanoyl-CoA), EC 4.2.1.74
   (S)-3-Hydroxytetradecanoyl-CoA <=> H2O + Trans-Tetradec-2-enoyl-CoA  (cytosol)
   Genes: WP_014960497.1 or WP_041772158.1

6. 3-cis-2-trans-enoyl-CoA isomerase, EC 5.3.3.8
   Hexadecenoyl-CoA (n-C16:1CoA) <=> Trans-Hexadec-2-enoyl-CoA  (cytosol)
   Genes: WP_014960021.1 or WP_014960497.1

7. 3-hydroxyacyl-CoA dehydratase (3-hydroxyhexadecanoyl-CoA), EC 4.2.1.74
   (S)-3-Hydroxyhexadecanoyl-CoA <=> H2O + Trans-Hexadec-2-enoyl-CoA  (cytosol)
   Genes: WP_014960497.1 or WP_041772158.1

8. 3-cis-2-trans-enoyl-CoA isomerase, EC 5.3.3.8
   Octadecenoyl-CoA (n-C18:1CoA) <=> Trans-Octadec-2-enoyl-CoA  (cytosol)
   Genes: WP_014960021.1 or WP_014960497.1

9. 3-hydroxyacyl-CoA dehydratase (3-hydroxyoctadecanoyl-CoA), EC 4.2.1.134
   (S)-3-Hydroxyoctadecanoyl-CoA <=> H2O + Trans-Octadec-2-enoyl-CoA  (cytosol)
   Genes: WP_014960497.1 or WP_041772158.1

10. Acetyl-CoA C-acetyltransferase, EC 2.3.1.9
   2 Acetyl-CoA <=> Acetoacetyl-CoA + CoA  (cytosol)

11. 3-hydroxyacyl-CoA dehydrogenase (acetoacetyl-CoA), EC 1.1.1.35
   Acetoacetyl-CoA + H+ + NADH <=> (S)-3-Hydroxybutanoyl-CoA + NAD+  (cytosol)
   Genes: WP_041772158.1

12. 3-hydroxyacyl-CoA dehydratase (3-hydroxybutanoyl-CoA), EC 4.2.1.55
   (S)-3-Hydroxybutanoyl-CoA <=> Crotonoyl-CoA + H2O  (cytosol)
   Genes: WP_014960497.1 or WP_041772158.1

13. 3-hydroxyacyl-CoA dehydrogenase (acetoacetyl-CoA), EC 1.1.1.35
   (S)-3-Hydroxybutanoyl-CoA + NAD+ => Acetoacetyl-CoA + H+ + NADH  (cytosol)
   Genes: WP_014960021.1 or WP_014960497.1 or WP_041772158.1

14. Acetyl-CoA C-acyltransferase (octanoyl-CoA) (r), EC 2.3.1.9
   Acetyl-CoA + Octanoyl-CoA (n-C8:0CoA) <=> 3-Oxodecanoyl-CoA + CoA  (cytosol)

15. 3-hydroxyacyl-CoA dehydrogenase (3-oxodecanoyl-CoA), EC 1.1.1.35
   3-Oxodecanoyl-CoA + H+ + NADH <=> (S)-3-Hydroxydecanoyl-CoA + NAD+  (cytosol)
   Genes: WP_041772158.1

16. 3-hydroxyacyl-CoA dehydratase (3-hydroxydecanoyl-CoA), EC 4.2.1.74
   (S)-3-Hydroxydecanoyl-CoA <=> Trans-Dec-2-enoyl-CoA + H2O  (cytosol)
   Genes: WP_014960497.1 or WP_041772158.1

17. 3-hydroxyacyl-CoA dehydrogenase (3-oxodecanoyl-CoA), EC 1.1.1.35
   (S)-3-Hydroxydecanoyl-CoA + NAD+ => 3-Oxodecanoyl-CoA + H+ + NADH  (cytosol)
   Genes: WP_014960021.1 or WP_014960497.1 or WP_041772158.1

18. Acetyl-CoA C-acyltransferase (tetradecanoyl-CoA) (r), EC 2.3.1.9
   Acetyl-CoA + Tetradecanoyl-CoA (n-C14:0CoA) <=> 3-Oxohexadecanoyl-CoA + CoA  (cytosol)

19. 3-hydroxyacyl-CoA dehydrogenase (3-oxohexadecanoyl-CoA), EC 1.1.1.35
   3-Oxohexadecanoyl-CoA + H+ + NADH <=> (S)-3-Hydroxyhexadecanoyl-CoA + NAD+  (cytosol)
   Genes: WP_041772158.1

20. 3-hydroxyacyl-CoA dehydrogenase (3-oxohexadecanoyl-CoA), EC 1.1.1.35
   (S)-3-Hydroxyhexadecanoyl-CoA + NAD+ => 3-Oxohexadecanoyl-CoA + H+ + NADH  (cytosol)
   Genes: WP_014960021.1 or WP_014960497.1 or WP_041772158.1

21. Acetyl-CoA acyltransferase (hexadecanoyl-CoA), (r)
   3-Oxooctadecanoyl-CoA + CoA <=> Acetyl-CoA + Palmitoyl-CoA (n-C16:0CoA)  (cytosol)

22. Acetyl-CoA carboxylase, EC 6.4.1.2
   Acetyl-CoA + ATP + Bicarbonate => ADP + H+ + Malonyl-CoA + Phosphate  (cytosol)
   Genes: WP_014961092.1 and WP_014961241.1 and WP_014961242.1 and WP_014961645.1

23. Malonyl-CoA-ACP transacylase, EC 2.3.1.86
   Acyl carrier protein + Malonyl-CoA <=> CoA + Malonyl-[acyl-carrier protein]  (cytosol)
   Genes: WP_014961831.1 or (acpP and WP_014961831.1)

24. Beta-ketoacyl-ACP synthase, EC 2.3.1.86
   Acetyl-ACP + H+ + Malonyl-[acyl-carrier protein] => Acyl carrier protein + Acetoacetyl-ACP + CO2  (cytosol)
   Genes: WP_014961832.1 or WP_041772254.1

25. Acetyl-CoA ACP transacylase, EC 2.3.1.86
   Acyl carrier protein + Acetyl-CoA <=> Acetyl-ACP + CoA  (cytosol)
   Genes: WP_014959837.1 or WP_014961832.1 or WP_041772254.1 or (acpP and WP_014961832.1)

26. Beta-ketoacyl-ACP synthase (2), EC 2.3.1.180
   Acetyl-CoA + H+ + Malonyl-[acyl-carrier protein] => Acetoacetyl-ACP + CO2 + CoA  (cytosol)
   Genes: WP_014959837.1 or WP_014961832.1 or WP_041772254.1

27. Malonyl-ACP decarboxylase, EC 4.1.1.87
   H+ + Malonyl-[acyl-carrier protein] => Acetyl-ACP + CO2  (cytosol)
   Genes: WP_014961832.1 or WP_041772254.1

28. 3-hydroxyacyl-CoA dehydrogenase (3-oxohexanoyl-CoA), EC 1.1.1.35
   3-Oxohexanoyl-CoA + H+ + NADH <=> (S)-3-Hydroxyhexanoyl-CoA + NAD+  (cytosol)
   Genes: WP_041772158.1

29. 3-hydroxyacyl-CoA dehydrogenase (3-oxohexanoyl-CoA), EC 1.1.1.35
   (S)-3-Hydroxyhexanoyl-CoA + NAD+ => 3-Oxohexanoyl-CoA + H+ + NADH  (cytosol)
   Genes: WP_014960021.1 or WP_014960497.1 or WP_041772158.1

30. 3-hydroxyacyl-CoA dehydrogenase (3-oxooctanoyl-CoA), EC 1.1.1.35
   3-Oxooctanoyl-CoA + H+ + NADH <=> (S)-3-Hydroxyoctanoyl-CoA + NAD+  (cytosol)
   Genes: WP_041772158.1

31. 3-hydroxyacyl-CoA dehydrogenase (3-oxooctanoyl-CoA), EC 1.1.1.35
   (S)-3-Hydroxyoctanoyl-CoA + NAD+ => 3-Oxooctanoyl-CoA + H+ + NADH  (cytosol)
   Genes: WP_014960021.1 or WP_014960497.1 or WP_041772158.1

32. 3-hydroxyacyl-CoA dehydrogenase (3-oxododecanoyl-CoA), EC 1.1.1.35
   3-Oxododecanoyl-CoA + H+ + NADH <=> (S)-3-Hydroxydodecanoyl-CoA + NAD+  (cytosol)
   Genes: WP_041772158.1

33. 3-hydroxyacyl-CoA dehydrogenase (3-oxododecanoyl-CoA), EC 1.1.1.35
   (S)-3-Hydroxydodecanoyl-CoA + NAD+ => 3-Oxododecanoyl-CoA + H+ + NADH  (cytosol)
   Genes: WP_014960021.1 or WP_014960497.1 or WP_041772158.1

34. 3-hydroxyacyl-CoA dehydrogenase (3-oxotetradecanoyl-CoA), EC 1.1.1.35
   3-Oxotetradecanoyl-CoA + H+ + NADH <=> (S)-3-Hydroxytetradecanoyl-CoA + NAD+  (cytosol)
   Genes: WP_041772158.1

35. 3-hydroxyacyl-CoA dehydrogenase (3-oxotetradecanoyl-CoA), EC 1.1.1.35
   (S)-3-Hydroxytetradecanoyl-CoA + NAD+ => 3-Oxotetradecanoyl-CoA + H+ + NADH  (cytosol)
   Genes: WP_014960021.1 or WP_014960497.1 or WP_041772158.1

36. 3-hydroxyacyl-CoA dehydrogenase (3-oxooctadecanoyl-CoA), peroxisomal, EC 1.1.1.35
   3-Oxooctadecanoyl-CoA + H+ + NADH <=> (S)-3-Hydroxyoctadecanoyl-CoA + NAD+  (cytosol)
   Genes: WP_041772158.1

37. 3-hydroxyacyl-CoA dehydrogenase (3-oxooctadecanoyl-CoA), EC 1.1.1.35
   (S)-3-Hydroxyoctadecanoyl-CoA + NAD+ => 3-Oxooctadecanoyl-CoA + H+ + NADH  (cytosol)
   Genes: WP_014960021.1 or WP_041772158.1

Genes: WP_014961092.1, WP_014961241.1, WP_014961242.1, WP_014961645.1, WP_014959837.1, WP_014961832.1, WP_041772254.1, acpP, WP_014960021.1, WP_014960497.1, WP_041772158.1, WP_014961831.1

Subsystem: Membrane Lipid Metabolism